MapMan bin: Protein biosynthesis > ribosome biogenesis > large ribosomal subunit (LSU) > LSU processome > pre-60S ribosomal subunit nuclear export > export factor (Bud20)
Species: Glycine max
Database: MapMan bin assignment (MapMan store resource 533)
Identifier: 17.1.2.2.2.3
Parent bin: Protein biosynthesis > ribosome biogenesis > large ribosomal subunit (LSU) > LSU processome > pre-60S ribosomal subunit nuclear export

Genes assigned to this bin (2):
- LOC100527632 (uncharacterized LOC100527632)
- LOC100499707 (uncharacterized LOC100499707)
